Organism: Pseudovibrio axinellae. Proteins placed by automatic annotation (unreviewed entries).

Sub-pathway: isopentenyl diphosphate from 1-deoxy-D-xylulose 5-phosphate
Step 1 of 6: 1-deoxy-D-xylulose-5-phosphate reductoisomerase (EC 1.1.1.267). Genes: dxr (PsAD2_00312, A0A166B4Q6)
  2-C-methyl-D-erythritol 4-phosphate + NADP(+) = 1-deoxy-D-xylulose 5-phosphate + NADPH + H(+) [RHEA:13717]
Step 3 of 6: 4-(cytidine 5'-diphospho)-2-C-methyl-D-erythritol kinase (EC 2.7.1.148). Genes: ispE (PsAD2_00566, A0A166ALI3)
  4-CDP-2-C-methyl-D-erythritol + ATP = 4-CDP-2-C-methyl-D-erythritol 2-phosphate + ADP + H(+) [RHEA:18437]
Step 4 of 6: 2-C-methyl-D-erythritol 2,4-cyclodiphosphate synthase (EC 4.6.1.12); 2-C-methyl-D-erythritol 4-phosphate cytidylyltransferase (EC 2.7.7.60). Genes: ispDF (PsAD2_03936, A0A165UNX8)
  4-CDP-2-C-methyl-D-erythritol 2-phosphate = 2-C-methyl-D-erythritol 2,4-cyclic diphosphate + CMP [RHEA:23864]
  2-C-methyl-D-erythritol 4-phosphate + CTP + H(+) = 4-CDP-2-C-methyl-D-erythritol + diphosphate [RHEA:13429]
Step 5 of 6: (E)-4-hydroxy-3-methylbut-2-enyl-diphosphate synthase (flavodoxin) (EC 1.17.7.3). Genes: ispG (PsAD2_03149, A0A165X2M8)
  (2E)-4-hydroxy-3-methylbut-2-enyl diphosphate + oxidized [flavodoxin] + H2O + 2 H(+) = 2-C-methyl-D-erythritol 2,4-cyclic diphosphate + reduced [flavodoxin] [RHEA:43604]
Step 6 of 6: 4-hydroxy-3-methylbut-2-enyl diphosphate reductase (EC 1.17.7.4). Genes: ispH (PsAD2_02288, A0A165YEJ3)
  isopentenyl diphosphate + 2 oxidized [2Fe-2S]-[ferredoxin] + H2O = (2E)-4-hydroxy-3-methylbut-2-enyl diphosphate + 2 reduced [2Fe-2S]-[ferredoxin] + 2 H(+) [RHEA:24488]
  dimethylallyl diphosphate + 2 oxidized [2Fe-2S]-[ferredoxin] + H2O = (2E)-4-hydroxy-3-methylbut-2-enyl diphosphate + 2 reduced [2Fe-2S]-[ferredoxin] + 2 H(+) [RHEA:24825]

Pathway: isopentenyl diphosphate biosynthesis via DXP pathway (isoprenoid biosynthesis) in Pseudovibrio axinellae.
